Virion - Herpesvirus - Parasteatoda tepidariorum (common house spider)
KEGG pathway ptep03266
Organism: Parasteatoda tepidariorum (common house spider) (Eukaryotes > Animals > other Arthropods > Chelicerates)
Genes are placed on KEGG's reference pathway by orthology. The organism may not use every step.
Class: Genetic Information Processing > Information processing in viruses

Genes:
Ide (107436385): insulin-degrading enzyme isoform X3 [K01408; EC 3.4.24.56]
Lerp (107436175): cation-independent mannose-6-phosphate receptor isoform X1 [K06564]
